# Protein biosynthesis > organelle machinery > plastidial ribosome > large ribosomal subunit proteome > component psRPL34

Organism: Arabidopsis thaliana
Source: MapMan bin assignment (PLAZA 5.0)

Genes assigned to this bin (1):
- AT1G29070 (Ribosomal protein L34)

Identifier: 17.7.2.1.29
Parent bin: Protein biosynthesis > organelle machinery > plastidial ribosome > large ribosomal subunit proteome
